DNA damage response > DNA damage sensing and signalling > ATR pathway > 9-1-1 DNA damage sensor complex > component RAD9
Marchantia polymorpha, MapMan bin assignment (MapMan store resource 538)

Identifier: 14.1.2.1.1
Parent bin: DNA damage response > DNA damage sensing and signalling > ATR pathway > 9-1-1 DNA damage sensor complex

Genes assigned to this bin (1):
- mapoly0078s0014
